Organism: Populus trichocarpa
Source: MapMan bin assignment (PLAZA 5.0)

Component alpha (2):
- LOC18098669 (F-actin-capping protein subunit alpha)
- LOC7481732 (F-actin-capping protein subunit alpha)

Component beta (1):
- LOC7464787 (probable F-actin-capping protein subunit beta)

MapMan bin: Cytoskeleton organisation > microfilament network > actin polymerisation > actin capping protein heterodimer
Identifier: 20.2.2.7
Parent bin: Cytoskeleton organisation > microfilament network > actin polymerisation
Child terms with annotated genes: Cytoskeleton organisation > microfilament network > actin polymerisation > actin capping protein heterodimer > component alpha (2); Cytoskeleton organisation > microfilament network > actin polymerisation > actin capping protein heterodimer > component beta (1)
